Molybdenum cofactor biosynthesis

Organism: Mus musculus
Source: Reactome R-MMU-947581; GO: molybdopterin cofactor biosynthetic process (GO:0032324)

Inferred computationally, by protein orthology, from the curated human pathway; names of forms and residue numbers follow that pathway's proteins.

PMID: 16261263, 19675644

Part of: Metabolism of water-soluble vitamins and cofactors

Steps, following the curated links (steps without a link are placed after those that make their inputs):

Step 1. Molybdenum ion transfer onto molybdopterin
Reaction: H2O + ATP + MPT + MoO4(2-) => AMP + PPi + MoCo
Takes place in: cytosol
Catalyst: 3xGPHN:3xMg2+ [plasma membrane], molybdopterin molybdotransferase activity (EC 2.10.1.1)
Where:
  MPT = molybdopterin(3-)
  MoO4(2-) = molybdate
  MoCo = molybdopterin cofactor
  3xGPHN:3xMg2+ = complex of 3 GPHN:Mg2+
  GPHN:Mg2+ = complex of Mg2+, GPHN
PMID: 9990024
Followed by: step 2

Step 2. Exchange of oxygen with sulfur in MoCo
Reaction: L-Cys + MoCo => sulfurated MoCo + L-Ala
Takes place in: cytosol
Catalyst: PXLP-K264-MOCOS, molybdenum cofactor sulfurtransferase activity (EC 2.8.1.9)
Where:
  L-Cys = L-cysteine zwitterion
  sulfurated MoCo = Mo(VI)(=O)(=S)(OH)-molybdopterin cofactor(3-)
  L-Ala = L-alanine zwitterion
  PXLP-K264-MOCOS: with N6-pyridoxal phosphate-L-lysine at 264
PMID: 11302742

Step 3. Cyclisation of GTP to precursor Z
Reaction: H2O + SAM + GTP => L-Met + PPi + dADE + Precursor Z
Takes place in: cytosol
Catalyst: holo-MOCS1, S-adenosyl-L-methionine binding
Where:
  SAM = S-adenosyl-L-methionine zwitterion
  L-Met = L-methionine zwitterion
  dADE = 5'-deoxyadenosine
  holo-MOCS1 = complex of MOCS1A, MOCS1-1 (Mocs1), 2 (4Fe-4S)(2+)
  (4Fe-4S)(2+) = tetra-mu3-sulfido-tetrairon(2+)
PMID: 15180982, 11891227

Step 4. PXLP-K198-NFS1 transfers sulfur from cysteine onto MOCS3
Reaction: L-Cys + MOCS3:Zn2+ (red.) => L-Ala + MOCS3-S-S(1-):Zn2+
Takes place in: cytosol
Catalyst: PXLP-K198-NFS1-2 dimer, cysteine desulfurase activity (EC 2.8.1.7)
Where:
  MOCS3:Zn2+ (red.) = complex of Zn2+, MOCS3
  MOCS3-S-S(1-):Zn2+ = complex of Zn2+, CysS452-MOCS3 (Mocs3)
  CysS452-MOCS3 (Mocs3): with L-cysteine persulfide at 412
  PXLP-K198-NFS1-2 dimer = complex of 2 PXLP-K198-NFS1-2 (Nfs1)
  PXLP-K198-NFS1-2 (Nfs1): with N6-pyridoxal phosphate-L-lysine at 198
PMID: 18650437

Participating genes (5): Gphn, Mocos, Mocs1, Mocs3, Nfs1